Organism: Manihot esculenta
Source: MapMan bin assignment (MapMan store resource 540)

Genes assigned to this bin (3):
- LOC110625520 (protein CASPARIAN STRIP INTEGRITY FACTOR 1)
- manes.05g152400
- manes.18g017900

MapMan bin: Phytohormone action > signalling peptides > NCRP (non-cysteine-rich-peptide) category > CIF-peptide activity > CIF-precursor polypeptide
Identifier: 11.10.1.4.2
Parent bin: Phytohormone action > signalling peptides > NCRP (non-cysteine-rich-peptide) category > CIF-peptide activity
